# altered vascular endothelial growth factor signaling pathway involving proteins affecting its expression

Organism: Mus musculus
Source: Rat Genome Database Pathway Ontology annotations
Evidence codes: ISO sequence orthology

An altered VEGF signaling pathway due to mutation(s), any activity change in the proteins that regulate VEGF expression. They include transcription factors such as the hypoxia-inducible factor and the many proteins impacting on the stability and/or activity of these factors.

Genes annotated directly (2):
- Kdr (kinase insert domain protein receptor): ISO PMID:18221855
- Vegfa (vascular endothelial growth factor A): ISO PMID:18221855

Identifier: PW:0000353
Parent terms: is a altered vascular endothelial growth factor signaling pathway
